Clusters of the STRING functional association network
Organism: Pseudomonas psychrophila

Amino acid:sodium symporter activity, and BCCT, betaine/carnitine/choline family transporter: SDU10317.1, SDU18600.1, SDU21060.1, SDU30118.1, SDU70682.1
Copper ion transport, and Omega peptidase activity: SDU55502.1, SDU55513.1, SDU55524.1, SDU68673.1, SDU68683.1
SOS response, and Response to ionizing radiation: recA, SDU51326.1, lexA, SDU74404.1, SDU75364.1
Mixed, incl. Biosynthesis of type II polyketide backbone, and Symporter activity: SDU44163.1, SDU44196.1, SDU75380.1, SDU75385.1, SDU75390.1
Mixed, incl. Purine nucleobase metabolic process, and Allantoin assimilation pathway: SDU04613.1, SDU04639.1, SDU04667.1, SDU04691.1, SDU04721.1, SDU14308.1, SDU54138.1, SDU54152.1, SDU54162.1, SDU54174.1, SDU55638.1, SDU55649.1, SDU55695.1, SDU55706.1, SDU57898.1, SDU58896.1, SDU69413.1, SDU69422.1, SDU69430.1, alc, allA, SDU69459.1, SDU72816.1, SDU72821.1, SDU72826.1, SDU72831.1, SDU72836.1, msrQ
Mixed, incl. Purine nucleobase metabolic process, and Allantoin assimilation pathway: SDU14308.1, SDU54138.1, SDU54152.1, SDU54162.1, SDU54174.1, SDU55638.1, SDU55649.1, SDU55695.1, SDU55706.1, SDU57898.1, SDU58896.1, SDU69413.1, SDU69422.1, SDU69430.1, alc, allA, SDU69459.1, SDU72816.1, SDU72821.1, SDU72826.1, SDU72831.1, SDU72836.1, msrQ
Allantoin metabolic process, and Purine nucleobase metabolic process: SDU14308.1, SDU54138.1, SDU54152.1, SDU54162.1, SDU54174.1, SDU55695.1, SDU55706.1, SDU57898.1, SDU58896.1, SDU69413.1, SDU69422.1, SDU69430.1, alc, allA, SDU69459.1, msrQ
Purine nucleobase metabolic process, and [2Fe-2S] binding domain: SDU54138.1, SDU54152.1, SDU54162.1, SDU54174.1, SDU58896.1, SDU69413.1, SDU69422.1, SDU69430.1, alc, allA, SDU69459.1
Purine metabolism, and Microbody: SDU69413.1, SDU69422.1, SDU69430.1, alc, allA, SDU69459.1
Mixed, incl. Permease for cytosine/purines, uracil, thiamine, allantoin, and Racemase activity, acting on amino acids and derivatives: SDU72816.1, SDU72821.1, SDU72826.1, SDU72831.1, SDU72836.1
Mixed, incl. Malonate-semialdehyde dehydrogenase (acetylating) activity, and YcdC-like protein, C-terminal region: SDU04613.1, SDU04639.1, SDU04667.1, SDU04691.1, SDU04721.1
Mixed, incl. Histidine catabolic process, and Cytosine catabolic process: SDU09276.1, SDU10825.1, opgH, opgG, dtd, SDU12355.1, SDU12391.1, hutI, SDU12442.1, hutH, hutU, SDU12525.1, SDU12551.1, SDU12576.1, SDU14137.1, SDU54647.1, SDU58593.1, SDU61549.1, SDU61718.1, SDU61728.1, SDU61736.1, SDU61806.1, SDU64423.1, SDU66507.1, SDU66530.1, SDU66543.1, SDU66553.1, SDU68956.1, SDU70447.1, SDU72638.1
Mixed, incl. Histidine catabolic process, and Cytosine catabolic process: SDU09276.1, SDU10825.1, opgH, opgG, dtd, SDU12355.1, SDU12391.1, hutI, SDU12442.1, hutH, hutU, SDU12525.1, SDU12551.1, SDU12576.1, SDU58593.1, SDU61549.1, SDU61718.1, SDU61728.1, SDU61736.1, SDU61806.1, SDU66507.1, SDU66530.1, SDU66543.1, SDU66553.1, SDU72638.1
Histidine catabolic process, and Permease for cytosine/purines, uracil, thiamine, allantoin: SDU10825.1, opgH, opgG, dtd, SDU12355.1, SDU12391.1, hutI, SDU12442.1, hutH, hutU, SDU12525.1, SDU12551.1, SDU12576.1, SDU58593.1, SDU61806.1, SDU66507.1, SDU66530.1, SDU66543.1, SDU66553.1
Histidine catabolic process: SDU10825.1, SDU12391.1, hutI, hutH, hutU, SDU12525.1, SDU12551.1, SDU12576.1, SDU61806.1, SDU66543.1, SDU66553.1
Formamide metabolic process: SDU10825.1, hutI, hutH, hutU, SDU61806.1, SDU66543.1
Serine aminopeptidase, S33, and Glucan biosynthetic process: opgH, opgG, dtd, SDU12355.1, SDU12442.1
Cytosine catabolic process, and Flavin reductase like domain: SDU09276.1, SDU61549.1, SDU61718.1, SDU61728.1, SDU61736.1, SDU72638.1
Amino acid permease, and Amino acid permease: SDU14137.1, SDU54647.1, SDU64423.1, SDU68956.1, SDU70447.1
Mostly uncharacterized, incl. Methyltransferase activity, and Glutathione metabolic process: SDU14594.1, SDU19425.1, SDU24110.1, SDU29768.1, SDU29793.1, SDU29818.1, SDU36978.1, SDU37030.1, SDU43449.1, SDU43466.1, SDU46101.1, SDU49516.1, SDU49581.1, SDU50790.1, SDU51410.1, SDU51423.1, SDU51727.1, SDU54940.1, SDU54953.1, SDU54964.1, SDU57028.1, SDU57039.1, SDU57050.1, SDU61508.1, SDU61517.1, SDU61529.1, SDU65198.1, SDU65208.1, SDU65217.1, SDU65229.1, SDU65240.1, SDU67073.1, SDU67083.1, SDU69354.1, SDU70716.1, SDU70727.1, SDU70736.1, SDU70746.1, SDU71041.1, SDU71050.1, SDU71059.1, SDU71070.1, SDU73119.1, SDU73124.1, SDU74096.1, rlmF, SDU74558.1, SDU74813.1, SDU74818.1, SDU74823.1, SDU74828.1, SDU74833.1, SDU74837.1, SDU74842.1, SDU74847.1, SDU74853.1, SDU74858.1, SDU74863.1
Mostly uncharacterized, incl. Glutathione metabolic process, and Pyrimidine dimer repair: SDU19425.1, SDU24110.1, SDU36978.1, SDU37030.1, SDU50790.1, SDU51410.1, SDU51423.1, SDU57028.1, SDU57039.1, SDU57050.1, SDU61508.1, SDU61517.1, SDU61529.1, SDU67073.1, SDU67083.1, SDU69354.1, SDU70716.1, SDU70727.1, SDU70736.1, SDU70746.1, SDU71041.1, SDU71050.1, SDU71059.1, SDU71070.1, SDU74813.1, SDU74818.1, SDU74823.1, SDU74828.1, SDU74833.1, SDU74837.1, SDU74842.1, SDU74847.1, SDU74853.1, SDU74858.1, SDU74863.1
Mostly uncharacterized, incl. Pyrimidine dimer repair, and Flavin containing amine oxidoreductase: SDU19425.1, SDU24110.1, SDU36978.1, SDU37030.1, SDU50790.1, SDU51410.1, SDU51423.1, SDU61508.1, SDU61517.1, SDU61529.1, SDU67073.1, SDU67083.1, SDU69354.1, SDU70716.1, SDU70727.1, SDU70736.1, SDU70746.1, SDU74813.1, SDU74818.1, SDU74823.1, SDU74828.1, SDU74833.1, SDU74837.1, SDU74842.1, SDU74847.1, SDU74853.1, SDU74858.1, SDU74863.1
Mostly uncharacterized, incl. Pyrimidine dimer repair, and Flavin containing amine oxidoreductase: SDU19425.1, SDU24110.1, SDU36978.1, SDU37030.1, SDU51410.1, SDU51423.1, SDU61508.1, SDU61517.1, SDU61529.1, SDU67073.1, SDU67083.1, SDU69354.1, SDU74813.1, SDU74818.1, SDU74823.1, SDU74828.1, SDU74833.1, SDU74837.1, SDU74842.1, SDU74847.1, SDU74853.1, SDU74858.1, SDU74863.1
Mixed, incl. Pyrimidine dimer repair, and Flavin containing amine oxidoreductase: SDU19425.1, SDU24110.1, SDU61508.1, SDU61517.1, SDU61529.1, SDU69354.1, SDU74813.1, SDU74818.1, SDU74823.1, SDU74828.1, SDU74833.1, SDU74837.1, SDU74842.1, SDU74847.1, SDU74853.1, SDU74858.1, SDU74863.1
Mixed, incl. Flavin containing amine oxidoreductase, and Response to UV: SDU74813.1, SDU74818.1, SDU74823.1, SDU74828.1, SDU74833.1, SDU74837.1, SDU74842.1, SDU74847.1, SDU74853.1, SDU74858.1
Mixed, incl. Flavin containing amine oxidoreductase, and Intramolecular lyase activity: SDU74837.1, SDU74842.1, SDU74847.1, SDU74853.1, SDU74858.1
Exodeoxyribonuclease V complex, and Exonuclease: SDU72391.1, SDU73894.1, recD, recB, recC
Mixed, incl. Domain of unknown function (DUF1127), and Ribosomal protein S1-like RNA-binding domain: SDU50790.1, SDU70716.1, SDU70727.1, SDU70736.1, SDU70746.1
Mixed, incl. C-5 methylation of cytosine, and Spermidine synthase activity: SDU57028.1, SDU57039.1, SDU57050.1, SDU71041.1, SDU71050.1, SDU71059.1, SDU71070.1
Mostly uncharacterized, incl. Response to arsenic-containing substance, and Protein homooligomerization: SDU14594.1, SDU29768.1, SDU29793.1, SDU29818.1, SDU43449.1, SDU43466.1, SDU46101.1, SDU49516.1, SDU49581.1, SDU51727.1, SDU54940.1, SDU54953.1, SDU54964.1, SDU65198.1, SDU65208.1, SDU65217.1, SDU65229.1, SDU65240.1, SDU73119.1, SDU73124.1, SDU74096.1, rlmF, SDU74558.1
Mostly uncharacterized, incl. rRNA (adenine-N6-)-methyltransferase activity, and Electron transporter, transferring electrons within the cyclic electron transport pathway of photosynthesis activity: SDU14594.1, SDU29768.1, SDU29793.1, SDU29818.1, SDU43449.1, SDU43466.1, SDU46101.1, SDU51727.1, SDU54940.1, SDU54953.1, SDU54964.1, SDU73119.1, SDU73124.1, SDU74096.1, rlmF
Mixed, incl. rRNA (adenine-N6-)-methyltransferase activity, and Nucleotide metabolic process: SDU29768.1, SDU29793.1, SDU29818.1, SDU74096.1, rlmF
Mixed, incl. Ketone catabolic process, and Major Facilitator Superfamily: SDU14594.1, SDU46101.1, SDU51727.1, SDU54940.1, SDU54953.1, SDU54964.1
Mixed, incl. Response to arsenic-containing substance, and Protein homooligomerization: SDU65198.1, SDU65208.1, SDU65217.1, SDU65229.1, SDU65240.1, SDU74558.1
Mixed, incl. MOSC domain, and Peptidase inhibitor I78 family: SDU39106.1, SDU39128.1, SDU39149.1, SDU51194.1, SDU55763.1, SDU55940.1, SDU68492.1, SDU68502.1, SDU68512.1, SDU69537.1, SDU69547.1
Mixed, incl. MOSC domain, and Biosynthesis of vancomycin group antibiotics: SDU39106.1, SDU39128.1, SDU39149.1, SDU51194.1, SDU55763.1, SDU55940.1
Mixed, incl. Peptidase inhibitor I78 family, and Biosynthesis of siderophore group nonribosomal peptides: SDU68492.1, SDU68502.1, SDU68512.1, SDU69537.1, SDU69547.1
Exodeoxyribonuclease III activity, and Uracil DNA N-glycosylase activity: hfq, SDU24597.1, nth, SDU71533.1, ung
Mixed, incl. Pertussis, and Protein folding chaperone: SDU42744.1, SDU42766.1, SDU42783.1, SDU42803.1, SDU42824.1, SDU42844.1, SDU56182.1, SDU56191.1, SDU56201.1, SDU56212.1, SDU56227.1, SDU59996.1, SDU60007.1, SDU60018.1, SDU63748.1, SDU67972.1, SDU67981.1, SDU67995.1, SDU68005.1, SDU68015.1, SDU68024.1, SDU68034.1, SDU69925.1, SDU69934.1, SDU69942.1, SDU69952.1, SDU69962.1, SDU69971.1, SDU69981.1, SDU69990.1, SDU70000.1, SDU71634.1, SDU71641.1, SDU71646.1, SDU71652.1, SDU71659.1, SDU71665.1, SDU71671.1, SDU74690.1, SDU74695.1, SDU74700.1, SDU74705.1, SDU75037.1, SDU75041.1, SDU75045.1, SDU75049.1, SDU75053.1, SDU75057.1, SDU75061.1
Mixed, incl. Pertussis, and Protein folding chaperone: SDU42744.1, SDU42766.1, SDU42783.1, SDU42803.1, SDU42824.1, SDU42844.1, SDU56182.1, SDU56191.1, SDU56201.1, SDU56212.1, SDU56227.1, SDU59996.1, SDU60007.1, SDU60018.1, SDU63748.1, SDU67972.1, SDU67981.1, SDU69925.1, SDU69934.1, SDU69942.1, SDU69952.1, SDU69962.1, SDU69971.1, SDU69981.1, SDU69990.1, SDU70000.1, SDU71634.1, SDU71641.1, SDU71646.1, SDU71652.1, SDU71659.1, SDU71665.1, SDU71671.1, SDU74690.1, SDU74695.1, SDU74700.1, SDU74705.1, SDU75037.1, SDU75041.1, SDU75045.1, SDU75049.1, SDU75053.1, SDU75057.1, SDU75061.1
